Organism: Arsenicicoccus cauae. Proteins placed by automatic annotation (unreviewed entries).

Sub-pathway: dimethylallyl diphosphate from (2E)-4-hydroxy-3-methylbutenyl diphosphate
Step 1 of 1: 4-hydroxy-3-methylbut-2-enyl diphosphate reductase (EC 1.17.7.4). Genes: ispH (GGG17_00520, A0A6I3I9Y9)
  dimethylallyl diphosphate + 2 oxidized [2Fe-2S]-[ferredoxin] + H2O = (2E)-4-hydroxy-3-methylbut-2-enyl diphosphate + 2 reduced [2Fe-2S]-[ferredoxin] + 2 H(+) [RHEA:24825]
  isopentenyl diphosphate + 2 oxidized [2Fe-2S]-[ferredoxin] + H2O = (2E)-4-hydroxy-3-methylbut-2-enyl diphosphate + 2 reduced [2Fe-2S]-[ferredoxin] + 2 H(+) [RHEA:24488]

Pathway: dimethylallyl diphosphate biosynthesis (isoprenoid biosynthesis) in Arsenicicoccus cauae.
